Lipid IV(A) biosynthesis in Pseudoruegeria aquimaris

Class: Glycolipid biosynthesis. Proteins placed by automatic annotation (unreviewed entries).

Sub-pathway: lipid IV(A) from (3R)-3-hydroxytetradecanoyl-[acyl-carrier-protein] and UDP-N-acetyl-alpha-D-glucosamine
Step 2 of 6: UDP-3-O-acyl-N-acetylglucosamine deacetylase (EC 3.5.1.108). Genes: lpxC (PSA7680_01127, A0A1Y5RV46)
  a UDP-3-O-[(3R)-3-hydroxyacyl]-N-acetyl-alpha-D-glucosamine + H2O = a UDP-3-O-[(3R)-3-hydroxyacyl]-alpha-D-glucosamine + acetate [RHEA:67816]
Step 6 of 6: tetraacyldisaccharide 4'-kinase (EC 2.7.1.130). Genes: lpxK (PSA7680_03648, A0A1Y5TVE5)
  a lipid A disaccharide + ATP = a lipid IVA + ADP + H(+) [RHEA:67840]
